Organism: Coniochaeta ligniaria NRRL 30616. Proteins placed by automatic annotation (unreviewed entries).

Member: very-long-chain (3R)-3-hydroxyacyl-CoA dehydratase (EC 4.2.1.134). Genes: CONLIGDRAFT_677113 (A0A1J7J1R1)
  a very-long-chain (3R)-3-hydroxyacyl-CoA = a very-long-chain (2E)-enoyl-CoA + H2O [RHEA:45812]
Member: very-long-chain 3-oxoacyl-CoA reductase (EC 1.1.1.330). Genes: CONLIGDRAFT_632900 (A0A1J7IMM8)
  a very-long-chain (3R)-3-hydroxyacyl-CoA + NADP(+) = a very-long-chain 3-oxoacyl-CoA + NADPH + H(+) [RHEA:48680]

Pathway: fatty acid biosynthesis (lipid metabolism) in Coniochaeta ligniaria NRRL 30616.
